shisonin biosynthesis

Organism: Zea mays Ki3
Source: MaizeGDB_E2P2_Ki3 E2P2 pathway table (computationally predicted pathway/genome database)

Reaction steps:
1. (E)-4-coumaroyl-CoA + cyanidin-3-O-β-D-glucoside => cyanidin 3-(p-coumaroyl)-glucoside + coenzyme A (EC 2.3.1.215; RXN-8204)
   enzyme: anthocyanidin 3-O-glucoside 6''-O-acyltransferase, encoded by Zm00029ab284120
2. UDP-α-D-glucose + cyanidin 3-(p-coumaroyl)-glucoside => shisonin + UDP (EC 2.4.1; RXN-8205)
   no enzyme is linked to this step in the database
3. cyanidin-3-O-β-D-glucoside + UDP-α-D-glucose => cyanidin 3,5-di-O-β-D-glucoside + UDP (EC 2.4.1.298; RXN-8169)
   enzyme: anthocyanidin 3-O-glucoside 5-O-glucosyltransferase, encoded by Zm00029ab060880, Zm00029ab203530, Zm00029ab402500, Zm00029ab402510
4. (E)-4-coumaroyl-CoA + cyanidin 3,5-di-O-β-D-glucoside => shisonin + coenzyme A (EC 2.3.1; RXN-8170)
   no enzyme is linked to this step in the database
5. shisonin + malonyl-CoA => malonylshisonin + coenzyme A (EC 2.3.1.172; RXN-8171)
   no enzyme is linked to this step in the database
   follows step 2

Genes (5): Zm00029ab284120, Zm00029ab060880, Zm00029ab203530, Zm00029ab402500, Zm00029ab402510

Identifier: PWY-5284
Pathway class: Anthocyanin Biosynthesis
Expected taxonomic range: Magnoliopsida
Expected taxonomic range: Magnoliopsida
References: PMID 10066805, 11130659, 11809447, 12590125, 10845463, 12578391

Summary (from the reference record of this pathway):
General background: Acetylated anthocyanins have been identified in a wide variety of flowering plants contributing to the coloration of flowers [PMID 10066805] [PMID 10845463], UV protection and defense [PMID 11130659]. It has been found that anthocyanins exposed to UV irradiation are quite stable in neutral aqueous solutions supporting their biological role in blooming tissues under solar radiation. However, a change in pH or a decreasing number of molecular associations (e.g. acylation) causes the isomerization of the usually predominant E-isomers into their Z-configured counterparts which may affect their further conversion in the pathway. The color-stabilizing effect of acetylated anthocyanins has been investigated with regard to their possible usage as food colorants. Moreover, in dye-sensitized solar cells shisonin has been used as a coating pigment that contributes to light energy harvesting. Shisonin (this pathway), a mono-malonylated anthocyanin, has been found in high amounts in Labiatae. Together with the bi-malonylated anthocyanin salvianin (salvianin biosynthesis) shisonin constitutes a major flower pigment in that genus [PMID 11809447]. Both anthocyanins occur predominantly in different species, i.e. shisonin in Perilla [PMID 12590125] and salvianin in Salvia and share key enzymatic steps of their respective biosyntheses comprising glucosylation and aromatic and aliphatic acylation. About the pathway: Cyanidin 3-O-β-D-glucoside represents the starting compound that is 5-O-glucosylated [PMID 10066805] to yield cyanidin-3,5-diglucoside. The formation of shisonin, the precursor for the aliphatic acylation with malonyl-CoA to form malonylshisonin is carried out via 3-aromatic acylation with p-coumaric acid [PMID 10845463]. The exact biosynthetic route towards shisonin is still a matter of debate and the succession of 5-O-glucosylation and 3-O-acylation remains to be demonstrated. However, it has been experimentally verified that the involved enzymes, i.e. anthocyanin 5-O-glucosidase and anthocyanidin 3-aromatic acyltransferase, accept the various intermediates in both branches [PMID 10066805] Both enzymes, the 3-aromatic acyltransferase and the anthocyanin-5-O-glucoside-6'''-O-malonyltransferase [PMID 12578391] that produces malonylshisonin express high affinities towards both pelargonidin (salvianin biosynthesis) and cyanidin (shisonin biosynthesis) derived anthocyanidin intermediates forming the corresponding aromatic and aliphatic acylated compounds. Interestingly, metabolic profiling of two chemo-varietal forms of Perilla, a green and a red form, revealed that only the red form accumulates malonylshisonin. The occurrence of other primary and secondary metabolites had not been influenced indicating that specific genes encoding anthocyanin biosynthesis and regulatory proteins such as Myb and bHLH transcribtion factors account for the difference in anthocyanin production between those two anthocyanin-chemotypes of Perilla [PMID 12590125].
